754.3 (emmamglass/Bacterial_Pathogens_GENRE_Database): Metabolism of xenobiotics by cytochrome P450
Organism: Pasteurella dagmatis
19 reactions and 4 genes.
The model file names no subsystems; reactions are grouped by the subsystem or pathway that their identifiers have in BiGG, VMH, KEGG or MetaCyc, so a group may be only a fragment of its pathway.
Gene identifiers with a prefix, such as labt:FIU93_16430, appear to be sequence matches in KEGG and can belong to other species.

- GSH + 2,3-Epoxyaflatoxin B1 <-> Aflatoxin B1exo-8,9-epoxide-GSH in the cytosol. glutathione-S-transferase (EC 2.5.1.18), encoded by labt:FIU93_16430 or pdag:4362423_01245 or mme:Marme_2978 or aeu:ACEE_08180.
- 2,2-Dichlorooxirane + GSH <-> 2-(S-Glutathionyl)acetyl chloride + Cl- + H+ in the cytosol. 1,1-Dichloroethylene-Epoxide:Glutathione S-(Chloroepoxyethyl)Transferase [2-(S-Glutathionyl)Acetyl-Chloride-Forming] (EC 2.5.1.18), encoded by labt:FIU93_16430 or pdag:4362423_01245 or mme:Marme_2978 or aeu:ACEE_08180.
- TCE + GSH <-> DCVG + H+ + Cl- in the cytosol. Trichloroethene:Glutathione S-(1,2-Dichlorovinyl)Transferase (EC 2.5.1.18), encoded by labt:FIU93_16430 or pdag:4362423_01245 or mme:Marme_2978 or aeu:ACEE_08180.
- GSH + 2-(S-Glutathionyl)acetyl chloride <-> 2-(S-Glutathionyl)acetyl glutathione + H+ + Cl- in the cytosol. 2-(S-Glutathionyl)Acetyl-Chloride:Glutathione 2-(S-Glutathionyl)Acetyltransferase (EC 2.5.1.18), encoded by labt:FIU93_16430 or pdag:4362423_01245 or mme:Marme_2978 or aeu:ACEE_08180.
- Chloroacetyl chloride + GSH <-> S-(2-Chloroacetyl)glutathione + H+ + Cl- in the cytosol. Chloroacetyl-Chloride:Glutathione S-Chloroacetyltransferase (EC 2.5.1.18), encoded by labt:FIU93_16430 or pdag:4362423_01245 or mme:Marme_2978 or aeu:ACEE_08180.
- 1-Nitronaphthalene-5,6-oxide + GSH <-> 1-Nitro-5-hydroxy-6-glutathionyl-5,6-dihydronaphthalene in the cytosol. 1-Nitro-5-Hydroxy-6-Glutathionyl-5,6-Dihydronaphthalene Glutathione-Lyase (Epoxide-Forming) (EC 2.5.1.18), encoded by labt:FIU93_16430 or pdag:4362423_01245 or mme:Marme_2978 or aeu:ACEE_08180.
- 1-Nitronaphthalene-7,8-oxide + GSH <-> 1-Nitro-7-hydroxy-8-glutathionyl-7,8-dihydronaphthalene in the cytosol. 1-Nitro-7-Hydroxy-8-Glutathionyl-7,8-Dihydronaphthalene Glutathione-Lyase (Epoxide-Forming) (EC 2.5.1.18), encoded by labt:FIU93_16430 or pdag:4362423_01245 or mme:Marme_2978 or aeu:ACEE_08180.
- Bromobenzene-2,3-oxide + GSH <-> 2,3-Dihydro-2-S-glutathionyl-3-hydroxy bromobenzene in the cytosol. 2,3-Dihydro-2-S-Glutathionyl-3-Hydroxy Bromobenzene Glutathione-Lyase (Epoxide-Forming) (EC 2.5.1.18), encoded by labt:FIU93_16430 or pdag:4362423_01245 or mme:Marme_2978 or aeu:ACEE_08180.
- Benzo[a]pyrene-cis-7,8-dihydrodiol + GSH <-> 7,8-Dihydro-7-hydroxy-8-S-glutathionyl-benzo[a]pyrene + H2O in the cytosol. 7,8-dihydro-7-hydroxy-8-S-glutathionyl-benzo[a]pyrene hydrolase (EC 2.5.1.18), encoded by labt:FIU93_16430 or pdag:4362423_01245 or mme:Marme_2978 or aeu:ACEE_08180.
- (1S,2R)-Naphthalene epoxide + GSH <-> (1S)-Hydroxy-(2S)-glutathionyl-1,2-dihydronaphthalene in the cytosol. (1S)-Hydroxy-(2S)-Glutathionyl-1,2-Dihydronaphthalene Glutathione-Lyase (Epoxide-Forming) (EC 2.5.1.18), encoded by labt:FIU93_16430 or pdag:4362423_01245 or mme:Marme_2978 or aeu:ACEE_08180.
- 2,2-Dichloroacetaldehyde + GSH <-> S-(2,2-Dichloro-1-hydroxy)ethyl glutathione in the cytosol. S-(2,2-Dichloro-1-Hydroxy)Ethyl-Glutathione 2,2-Dichloroacetaldehyde-Lyase (Glutathione-Forming) (EC 2.5.1.18), encoded by labt:FIU93_16430 or pdag:4362423_01245 or mme:Marme_2978 or aeu:ACEE_08180.
- Benzo[a]pyrene-4,5-oxide + GSH <-> 4,5-Dihydro-4-hydroxy-5-S-glutathionyl-benzo[a]pyrene in the cytosol. 4,5-Dihydro-4-Hydroxy-5-S-Glutathionyl-Benzo[A]Pyrene Glutathione-Lyase (Epoxide-Forming) (EC 2.5.1.18), encoded by labt:FIU93_16430 or pdag:4362423_01245 or mme:Marme_2978 or aeu:ACEE_08180.
- 2-Bromoacetaldehyde + GSH <-> HBr + S-(Formylmethyl)glutathione + H+ in the cytosol. 2-Bromoacetaldehyde:Glutathione S-(Formylmethyl)Transferase (EC 2.5.1.18), encoded by labt:FIU93_16430 or pdag:4362423_01245 or mme:Marme_2978 or aeu:ACEE_08180.
- 1,2-Dibromoethane + GSH <-> Glutathione episulfonium ion + H+ + 2 HBr in the cytosol. 1,2-Dibromoethane:Glutathione Ethylenetransferase (EC 2.5.1.18), encoded by labt:FIU93_16430 or pdag:4362423_01245 or mme:Marme_2978 or aeu:ACEE_08180.
- GSH + (1S,2R)-Naphthalene epoxide <-> (1R)-Glutathionyl-(2R)-hydroxy-1,2-dihydronaphthalene in the cytosol. (1R)-Glutathionyl-(2R)-Hydroxy-1,2-Dihydronaphthalene Glutathione-Lyase (Epoxide-Forming) (EC 2.5.1.18), encoded by labt:FIU93_16430 or pdag:4362423_01245 or mme:Marme_2978 or aeu:ACEE_08180.
- Bromobenzene-3,4-oxide + GSH <-> 3,4-Dihydro-3-hydroxy-4-S-glutathionyl bromobenzene in the cytosol. 3,4-Dihydro-3-Hydroxy-4-S-Glutathionyl Bromobenzene Glutathione-Lyase (Epoxide-Forming) (EC 2.5.1.18), encoded by labt:FIU93_16430 or pdag:4362423_01245 or mme:Marme_2978 or aeu:ACEE_08180.
- GSH + 1-Nitronaphthalene-5,6-oxide <-> 1-Nitro-5-glutathionyl-6-hydroxy-5,6-dihydronaphthalene in the cytosol. 1-Nitro-5-Glutathionyl-6-Hydroxy-5,6-Dihydronaphthalene Glutathione-Lyase (Epoxide-Forming) (EC 2.5.1.18), encoded by labt:FIU93_16430 or pdag:4362423_01245 or mme:Marme_2978 or aeu:ACEE_08180.
- (1R,2S)-Naphthalene epoxide + GSH <-> (1R)-Hydroxy-(2R)-glutathionyl-1,2-dihydronaphthalene in the cytosol. (1R)-Hydroxy-(2R)-Glutathionyl-1,2-Dihydronaphthalene Glutathione-Lyase (Epoxide-Forming) (EC 2.5.1.18), encoded by labt:FIU93_16430 or pdag:4362423_01245 or mme:Marme_2978 or aeu:ACEE_08180.
- GSH + 1-Nitronaphthalene-7,8-oxide <-> 1-Nitro-7-glutathionyl-8-hydroxy-7,8-dihydronaphthalene in the cytosol. 1-Nitro-7-Glutathionyl-8-Hydroxy-7,8-Dihydronaphthalene Glutathione-Lyase (Epoxide-Forming) (EC 2.5.1.18), encoded by labt:FIU93_16430 or pdag:4362423_01245 or mme:Marme_2978 or aeu:ACEE_08180.